A KEGG organism pathway
Organism: Falsirhodobacter algicola (Prokaryotes > Bacteria > Alphaproteobacteria > Falsirhodobacter)
Genes are placed on KEGG's reference pathway by orthology. The organism may not use every step.
Only part of this genome's gene assignments is listed here.

## Reactions
Taurine => 5-L-Glutamyl-taurine. (5-L-Glutamyl)-peptide + Taurine <=> Peptide + 5-L-Glutamyl-taurine (R01687, EC 2.3.2.2). Catalysed by gamma-glutamyltranspeptidase / glutathione hydrolase: GR316_11165.
Taurine + Pyruvate <=> Sulfoacetaldehyde + L-Alanine (R05652, EC 2.6.1.77). Catalysed by taurine-pyruvate aminotransferase: GR316_08615, GR316_12565.

Name of this pathway: Taurine and hypotaurine metabolism - Falsirhodobacter algicola
KEGG pathway fap00430
Class: Metabolism > Metabolism of other amino acids
